Pathway: Glycolysis / Gluconeogenesis - Ottowia oryzae
KEGG pathway otk00010
Organism: Ottowia oryzae (Prokaryotes > Bacteria > Betaproteobacteria > Ottowia)
Genes are placed on KEGG's reference pathway by orthology. The organism may not use every step.
Class: Metabolism > Carbohydrate metabolism

Glycolysis is the process of converting glucose into pyruvate and generating small amounts of ATP (energy) and NADH (reducing power). It is a central pathway that produces important precursor metabolites: six-carbon compounds of glucose-6P and fructose-6P and three-carbon compounds of glycerone-P, glyceraldehyde-3P, glycerate-3P, phosphoenolpyruvate, and pyruvate. Acetyl-CoA, another important precursor metabolite, is produced by oxidative decarboxylation of pyruvate. When the enzyme genes of this pathway are examined in completely sequenced genomes, the reaction steps of three-carbon compounds from glycerone-P to pyruvate form a conserved core module, which is found in almost all organisms and which sometimes contains operon structures in bacterial genomes. Gluconeogenesis is a synthesis pathway of glucose from noncarbohydrate precursors. It is essentially a reversal of glycolysis with minor variations of alternative paths.

## Gluconeogenesis, oxaloacetate => fructose-6P (module M00003, complete in this genome)
1. Oxaloacetate => Phosphoenolpyruvate. GTP + Oxaloacetate <=> GDP + Phosphoenolpyruvate + CO2 (R00431, EC 4.1.1.32). Catalysed by phosphoenolpyruvate carboxykinase (GTP): C6570_03980. Alternatively: ITP + Oxaloacetate <=> IDP + Phosphoenolpyruvate + CO2 (R00726, EC 4.1.1.32). Catalysed by phosphoenolpyruvate carboxykinase (GTP): C6570_03980.
2. Phosphoenolpyruvate <=> 2-Phospho-D-glycerate. 2-Phospho-D-glycerate <=> Phosphoenolpyruvate + H2O (R00658, EC 4.2.1.11). Catalysed by enolase 1/2/3: C6570_12520.
3. 2-Phospho-D-glycerate <=> 3-Phospho-D-glycerate (R01518, EC 5.4.2.11). Catalysed by 2,3-bisphosphoglycerate-dependent phosphoglycerate mutase: C6570_16630; 2,3-bisphosphoglycerate-dependent phosphoglycerate mutase: C6570_00080.
4. 3-Phospho-D-glycerate <=> 3-Phospho-D-glyceroyl phosphate. ATP + 3-Phospho-D-glycerate <=> ADP + 3-Phospho-D-glyceroyl phosphate (R01512, EC 2.7.2.3). Catalysed by phosphoglycerate kinase: pgk (C6570_04555).
5. 3-Phospho-D-glyceroyl phosphate <=> D-Glyceraldehyde 3-phosphate. D-Glyceraldehyde 3-phosphate + Orthophosphate + NAD+ <=> 3-Phospho-D-glyceroyl phosphate + NADH + H+ (R01061, EC 1.2.1.12). Catalysed by glyceraldehyde 3-phosphate dehydrogenase (phosphorylating): gap (C6570_03790).
6. D-Glyceraldehyde 3-phosphate <=> Glycerone phosphate (R01015, EC 5.3.1.1). Catalysed by triosephosphate isomerase (TIM): C6570_09525.
7. Glycerone phosphate + D-Glyceraldehyde 3-phosphate <=> D-Fructose 1,6-bisphosphate. D-Fructose 1,6-bisphosphate <=> Glycerone phosphate + D-Glyceraldehyde 3-phosphate (R01068, EC 4.1.2.13). Catalysed by fructose-bisphosphate aldolase, class I: C6570_04590.
8. D-Fructose 1,6-bisphosphate => D-Fructose 6-phosphate. D-Fructose 1,6-bisphosphate + H2O <=> D-Fructose 6-phosphate + Orthophosphate (R00762, EC 3.1.3.11). Catalysed by fructose-1,6-bisphosphatase I: C6570_09180.

## Pyruvate oxidation, pyruvate => acetyl-CoA (module M00307, complete in this genome)
1. Pyruvate + Thiamin diphosphate => 2-(alpha-Hydroxyethyl)thiamine diphosphate. Pyruvate + Thiamin diphosphate <=> 2-(alpha-Hydroxyethyl)thiamine diphosphate + CO2 (R00014, EC 1.2.4.1). Catalysed by pyruvate dehydrogenase E1 component: aceE (C6570_11190).
2. 2-(alpha-Hydroxyethyl)thiamine diphosphate + Enzyme N6-(lipoyl)lysine <=> [Dihydrolipoyllysine-residue acetyltransferase] S-acetyldihydrolipoyllysine + Thiamin diphosphate (R03270, EC 1.2.4.1). Catalysed by pyruvate dehydrogenase E1 component: aceE.
3. [Dihydrolipoyllysine-residue acetyltransferase] S-acetyldihydrolipoyllysine <=> Acetyl-CoA + Enzyme N6-(dihydrolipoyl)lysine. Acetyl-CoA + Enzyme N6-(dihydrolipoyl)lysine <=> CoA + [Dihydrolipoyllysine-residue acetyltransferase] S-acetyldihydrolipoyllysine (R02569, EC 2.3.1.12). Catalysed by pyruvate dehydrogenase E2 component (dihydrolipoyllysine-residue acetyltransferase): aceF (C6570_11195).
Alternative to steps 1-3: Pyruvate => Acetyl-CoA. Pyruvate + CoA + NAD+ <=> Acetyl-CoA + CO2 + NADH + H+ (R00209, EC 1.2.1.104). Catalysed by pyruvate dehydrogenase E1 component: aceE; dihydrolipoyl dehydrogenase: lpdA (C6570_11205), lpdA (C6570_13520); pyruvate dehydrogenase E2 component (dihydrolipoyllysine-residue acetyltransferase): aceF.
4. Enzyme N6-(dihydrolipoyl)lysine <=> Enzyme N6-(lipoyl)lysine. Enzyme N6-(dihydrolipoyl)lysine + NAD+ <=> Enzyme N6-(lipoyl)lysine + NADH + H+ (R07618, EC 1.8.1.4). Catalysed by dihydrolipoyl dehydrogenase: lpdA.

## Glycolysis (Embden-Meyerhof pathway), glucose => pyruvate (module M00001, partly present)
1. alpha-D-Glucose => alpha-D-Glucose 6-phosphate. Reaction R01786 or R02189 or R09085. No gene is listed for this step.
2. alpha-D-Glucose 6-phosphate <=> D-Fructose 6-phosphate (R13199, EC 5.3.1.9). Catalysed by glucose-6-phosphate isomerase: C6570_07145.
3. D-Fructose 6-phosphate => D-Fructose 1,6-bisphosphate. Reaction R00756 or R05805. No gene is listed for this step.
4. D-Fructose 1,6-bisphosphate <=> Glycerone phosphate + D-Glyceraldehyde 3-phosphate. Reaction R01068 (C6570_04590), as in step 7 of module M00003.
5. Glycerone phosphate <=> D-Glyceraldehyde 3-phosphate. Reaction R01015 (C6570_09525), as in step 6 of module M00003.
6. D-Glyceraldehyde 3-phosphate <=> 3-Phospho-D-glyceroyl phosphate. Reaction R01061 (gap), as in step 5 of module M00003.
7. 3-Phospho-D-glyceroyl phosphate <=> 3-Phospho-D-glycerate. Reaction R01512 (pgk), as in step 4 of module M00003.
8. 3-Phospho-D-glycerate <=> 2-Phospho-D-glycerate. Reaction R01518 (C6570_16630, C6570_00080), as in step 3 of module M00003.
9. 2-Phospho-D-glycerate <=> Phosphoenolpyruvate. Reaction R00658 (C6570_12520), as in step 2 of module M00003.
10. Phosphoenolpyruvate => Pyruvate. ATP + Pyruvate <=> ADP + Phosphoenolpyruvate (R00200, EC 2.7.1.40). Catalysed by pyruvate kinase: pyk (C6570_04565).

## Further reactions
alpha-D-Glucose 6-phosphate <=> beta-D-Glucose 6-phosphate (R02739, EC 5.3.1.9). Catalysed by glucose-6-phosphate isomerase: C6570_07145.
alpha-D-Glucose 6-phosphate <=> beta-D-Fructose 6-phosphate (R02740, EC 5.3.1.9). Catalysed by glucose-6-phosphate isomerase: C6570_07145.
Pyruvate <=> Phosphoenolpyruvate. ATP + Pyruvate + H2O <=> AMP + Phosphoenolpyruvate + Orthophosphate (R00199, EC 2.7.9.2). Catalysed by pyruvate, water dikinase: C6570_14595.
Acetate => Acetyl-CoA. ATP + Acetate + CoA <=> AMP + Diphosphate + Acetyl-CoA (R00235, EC 6.2.1.1). Catalysed by acetyl-CoA synthetase: acs (C6570_08935), C6570_13255.
Acetaldehyde <=> Acetate. Acetaldehyde + NAD+ + H2O <=> Acetate + NADH + H+ (R00710, EC 1.2.1.3). Catalysed by aldehyde dehydrogenase (NAD+): C6570_08105, C6570_14440.
Acetaldehyde <=> Acetate. Acetaldehyde + NADP+ + H2O <=> Acetate + NADPH + H+ (R00711, EC 1.2.1.-). Catalysed by aldehyde dehydrogenase: C6570_02360.
(S)-Lactate <=> Pyruvate. (S)-Lactate + NAD+ <=> Pyruvate + NADH + H+ (R00703, EC 1.1.1.27). Catalysed by L-lactate dehydrogenase: C6570_03785.
Ethanol <=> Acetaldehyde. Ethanol + NAD+ <=> Acetaldehyde + NADH + H+ (R00754, EC 1.1.1.1). Catalysed by S-(hydroxymethyl)glutathione dehydrogenase / alcohol dehydrogenase: C6570_03125.
Ethanol => Acetaldehyde. Ethanol + Ubiquinone <=> Acetaldehyde + Ubiquinol (R09479, EC 1.1.5.5). Catalysed by alcohol dehydrogenase (quinone), cytochrome c subunit: C6570_11945.

## Compounds on the reference map, across all species
Pyruvate; Acetyl-CoA; D-Glucose; Acetate; Oxaloacetate; Thiamin diphosphate; Phosphoenolpyruvate; Acetaldehyde; D-Fructose 6-phosphate; D-Glucose 1-phosphate; Glycerone phosphate; D-Glyceraldehyde 3-phosphate; (S)-Lactate; 3-Phospho-D-glycerate; beta-D-Glucose; 3-Phospho-D-glyceroyl phosphate; alpha-D-Glucose; D-Fructose 1,6-bisphosphate; Ethanol; 2-Phospho-D-glycerate; alpha-D-Glucose 6-phosphate; 2,3-Bisphospho-D-glycerate; beta-D-Glucose 6-phosphate; Salicin; 2-(alpha-Hydroxyethyl)thiamine diphosphate; Arbutin; Arbutin 6-phosphate; Salicin 6-phosphate; Enzyme N6-(lipoyl)lysine; Enzyme N6-(dihydrolipoyl)lysine; [Dihydrolipoyllysine-residue acetyltransferase] S-acetyldihydrolipoyllysine

## Modules complete in this genome
Glycolysis, core module involving three-carbon compounds (M00002)
Gluconeogenesis, oxaloacetate => fructose-6P (M00003)
Pyruvate oxidation, pyruvate => acetyl-CoA (M00307)

## Related pathways
Citrate cycle (TCA cycle); Pentose phosphate pathway; Starch and sucrose metabolism; Pyruvate metabolism; Propanoate metabolism
